Calvin cycle in Anabaena cylindrica PCC 7122

Class: Carbohydrate biosynthesis. Proteins placed by automatic annotation (unreviewed entries).

Member: fructose-bisphosphatase (EC 3.1.3.11). Genes: fbp (Anacy_1022, K9ZE00)
  beta-D-fructose 1,6-bisphosphate + H2O = beta-D-fructose 6-phosphate + phosphate [RHEA:11064]
Member: fructose-bisphosphatase (EC 3.1.3.11); sedoheptulose-bisphosphatase (EC 3.1.3.37). Genes: Anacy_2453 (K9ZH64)
  beta-D-fructose 1,6-bisphosphate + H2O = beta-D-fructose 6-phosphate + phosphate [RHEA:11064]
  D-sedoheptulose 1,7-bisphosphate + H2O = D-sedoheptulose 7-phosphate + phosphate [RHEA:17461]
